Fatty acid degradation - Bergeyella porcorum
KEGG pathway bpor00071
Organism: Bergeyella porcorum (Prokaryotes > Bacteria > Bacteroidota > Bergeyella)
The steps and any description are KEGG's general ones. This genome's genes are matched to them by orthology.
Class: Metabolism > Lipid metabolism

Reactions
(S)-3-Hydroxyhexadecanoyl-CoA <=> 3-Oxopalmitoyl-CoA. (S)-3-Hydroxyhexadecanoyl-CoA + NAD+ <=> 3-Oxopalmitoyl-CoA + NADH + H+ (R04737, EC 1.1.1.35). Catalysed by 3-hydroxyacyl-CoA dehydrogenase: fadN (BPO_0426).
3-Oxopalmitoyl-CoA <=> Tetradecanoyl-CoA + Acetyl-CoA. Tetradecanoyl-CoA + Acetyl-CoA <=> CoA + 3-Oxopalmitoyl-CoA (R03991, EC 2.3.1.16). Catalysed by acetyl-CoA acyltransferase: BPO_0428.
(S)-3-Hydroxytetradecanoyl-CoA <=> 3-Oxotetradecanoyl-CoA. (S)-3-Hydroxytetradecanoyl-CoA + NAD+ <=> 3-Oxotetradecanoyl-CoA + NADH (R04739, EC 1.1.1.35). Catalysed by 3-hydroxyacyl-CoA dehydrogenase: fadN.
3-Oxotetradecanoyl-CoA <=> Lauroyl-CoA + Acetyl-CoA. Lauroyl-CoA + Acetyl-CoA <=> CoA + 3-Oxotetradecanoyl-CoA (R03858, EC 2.3.1.16). Catalysed by acetyl-CoA acyltransferase: BPO_0428.
(S)-3-Hydroxydodecanoyl-CoA <=> 3-Oxododecanoyl-CoA. (S)-3-Hydroxydodecanoyl-CoA + NAD+ <=> 3-Oxododecanoyl-CoA + NADH + H+ (R04741, EC 1.1.1.35). Catalysed by 3-hydroxyacyl-CoA dehydrogenase: fadN.
3-Oxododecanoyl-CoA <=> Decanoyl-CoA + Acetyl-CoA. Decanoyl-CoA + Acetyl-CoA <=> CoA + 3-Oxododecanoyl-CoA (R04742, EC 2.3.1.16). Catalysed by acetyl-CoA acyltransferase: BPO_0428.
(S)-Hydroxydecanoyl-CoA <=> 3-Oxodecanoyl-CoA. (S)-Hydroxydecanoyl-CoA + NAD+ <=> 3-Oxodecanoyl-CoA + NADH + H+ (R04743, EC 1.1.1.35). Catalysed by 3-hydroxyacyl-CoA dehydrogenase: fadN.
3-Oxodecanoyl-CoA <=> Octanoyl-CoA + Acetyl-CoA. Octanoyl-CoA + Acetyl-CoA <=> CoA + 3-Oxodecanoyl-CoA (R03778, EC 2.3.1.16). Catalysed by acetyl-CoA acyltransferase: BPO_0428.
(S)-3-Hydroxyoctanoyl-CoA <=> 3-Oxooctanoyl-CoA. (S)-3-Hydroxyoctanoyl-CoA + NAD+ <=> 3-Oxooctanoyl-CoA + NADH + H+ (R04745, EC 1.1.1.35). Catalysed by 3-hydroxyacyl-CoA dehydrogenase: fadN.
3-Oxooctanoyl-CoA <=> Hexanoyl-CoA + Acetyl-CoA. Hexanoyl-CoA + Acetyl-CoA <=> CoA + 3-Oxooctanoyl-CoA (R04747, EC 2.3.1.16). Catalysed by acetyl-CoA acyltransferase: BPO_0428.
(S)-Hydroxyhexanoyl-CoA <=> 3-Oxohexanoyl-CoA. (S)-Hydroxyhexanoyl-CoA + NAD+ <=> 3-Oxohexanoyl-CoA + NADH + H+ (R04748, EC 1.1.1.35). Catalysed by 3-hydroxyacyl-CoA dehydrogenase: fadN.
3-Oxohexanoyl-CoA <=> Butanoyl-CoA + Acetyl-CoA. Acetyl-CoA + Butanoyl-CoA <=> CoA + 3-Oxohexanoyl-CoA (R01177, EC 2.3.1.16, 2.3.1.9). Catalysed by acetyl-CoA C-acetyltransferase: BPO_0164; acetyl-CoA acyltransferase: BPO_0428.
(S)-3-Hydroxybutanoyl-CoA <=> Acetoacetyl-CoA. (S)-3-Hydroxybutanoyl-CoA + NAD+ <=> Acetoacetyl-CoA + NADH + H+ (R01975, EC 1.1.1.35). Catalysed by 3-hydroxyacyl-CoA dehydrogenase: fadN.
Acetoacetyl-CoA <=> Acetyl-CoA. 2 Acetyl-CoA <=> CoA + Acetoacetyl-CoA (R00238, EC 2.3.1.16, 2.3.1.9). Catalysed by acetyl-CoA C-acetyltransferase: BPO_0164; acetyl-CoA acyltransferase: BPO_0428.
Hexadecanoic acid <=> Palmitoyl-CoA. ATP + Hexadecanoic acid + CoA <=> AMP + Palmitoyl-CoA + Diphosphate (R01280, EC 6.2.1.3). Catalysed by long-chain-fatty-acid---CoA ligase: fadD (BPO_2081), fadD (BPO_0174).
Glutaryl-CoA => Crotonoyl-CoA. Glutaryl-CoA + FAD <=> FADH2 + Crotonoyl-CoA + CO2 (R02487, EC 1.3.8.6). Catalysed by glutaryl-CoA dehydrogenase: gcdH (BPO_0350).

Modules complete in this genome
beta-Oxidation, acyl-CoA synthesis (M00086)
